Organism: Pontixanthobacter luteolus. Proteins placed by automatic annotation (unreviewed entries).

Other members. Genes: efp (GRI43_05165, A0A6I4V494)

Pathway: polypeptide chain elongation (protein biosynthesis) in Pontixanthobacter luteolus.
